AGORA2 Bacteroides uniformis ERR1022363, a genome-scale metabolic model of Bacteroides uniformis ERR1022363: subsystems with one or two reactions

Aminobenzoate degradation
- 4-nitrophenyl phosphate(2-) + H2O -> H+ + phosphate + 4-Hydroxynitrobenzene, p-Nitrophenol in the cytosol. 4-Nitrophenyl phosphate phosphohydrolase (EC 3.1.3.1, 3.1.3.2, 3.1.3.41), encoded by ERR1022363.contigs.RAST.CDS.1988 or ERR1022363.contigs.RAST.CDS.4251 or ERR1022363.contigs.RAST.CDS.3897.

Phosphonate and phosphinate metabolism
- (2-Aminoethyl)phosphonate + Pyruvate -> L-alanine + Phosphonoacetaldehyde in the cytosol. 2 aminoethylphosphonate pyruvate transaminase (EC 2.6.1.37), encoded by ERR1022363.contigs.RAST.CDS.3865.

Glutathione metabolism
- L-cysteinylglycine + H2O -> L-cysteine + Glycine in the cytosol. Alanyl Aminopeptidase (Cys-Gly) (EC 3.4.11.1, 3.4.11.2, 3.4.11.23, 3.4.13.-, 3.4.13.18), encoded by (ERR1022363.contigs.RAST.CDS.904 or ERR1022363.contigs.RAST.CDS.3617) or (ERR1022363.contigs.RAST.CDS.1211 or ERR1022363.contigs.RAST.CDS.2670) or ERR1022363.contigs.RAST.CDS.4079.
- L-cysteinylglycine + L-glutamate -> Reduced glutathione + H2O in the cytosol. Gamma-glutamyltransferase (EC 2.3.2.2), no gene assigned.

Beta-alanine metabolism
- L-aspartate + H+ -> beta-alanine + CO2 in the cytosol. Aspartate 1-Decarboxylase (EC 4.1.1.11, 4.1.1.15), encoded by ERR1022363.contigs.RAST.CDS.2457.

Butanoate metabolism
- ATP + Butyrate <-> ADP + Butanoyl phosphate in the cytosol. Butyrate kinase, reversible (EC 2.7.2.7), encoded by ERR1022363.contigs.RAST.CDS.2132.
- Butanoyl-CoA + phosphate <-> Butanoyl phosphate + CoA in the cytosol. Phosphate butyryltransferase (EC 2.3.1.19), encoded by ERR1022363.contigs.RAST.CDS.2133.

Benzoate degradation
- 2-Carboxy-2,5-dihydro-5-oxofuran-2-acetate + H+ -> 5-Oxo-4,5-dihydrofuran-2-acetate + CO2 in the cytosol. 4-carboxymuconolactone decarboxylase (EC 4.1.1.44), encoded by ERR1022363.contigs.RAST.CDS.157.

Nucleotide sugar metabolism
- dTTP + D-Glucose 1-phosphate + H+ -> dTDP-glucose(2-) + Diphosphate in the cytosol. Glucose-1-Phosphate Thymidylyltransferase (EC 2.7.7.24), encoded by ERR1022363.contigs.RAST.CDS.4074.
- dTDP-glucose(2-) -> dTDP-4-dehydro-6-deoxy-alpha-D-glucose(2-) + H2O in the cytosol. DTDPglucose 4, 6-Dehydratase (EC 4.2.1.46), encoded by ERR1022363.contigs.RAST.CDS.4073.

tRNA Charging
- ATP + L-glutamate + tRNA (Glu) -> AMP + L-Glutamyl-tRNA(Glu) + Diphosphate in the cytosol. Glutamyl-tRNA synthetase (EC 6.1.1.17), encoded by ERR1022363.contigs.RAST.CDS.3659.

Tetrahydrobiopterin metabolism
- GTP + H2O -> 7,8-dihydroneopterin 3-triphosphate(4-) + Formate + H+ in the cytosol. GTP Cyclohydrolase I (EC 3.5.4.16), encoded by ERR1022363.contigs.RAST.CDS.4270.

Miscellaneous
- CO2 + H2O <-> H+ + Bicarbonate in the cytosol. Carboxylic Acid Dissociation (EC 4.2.1.1), encoded by ERR1022363.contigs.RAST.CDS.795.

Squalene and cholesterol synthesis
- Isopentenyl diphosphate <-> Dimethylallyl diphosphate in the cytosol. Isopentenyl-Diphosphate D-Isomerase (EC 5.3.3.2), encoded by ERR1022363.contigs.RAST.CDS.2621 or ERR1022363.contigs.RAST.CDS.4234.

Aminophosphonate metabolism
- H2O + Phosphonoacetaldehyde -> Acetaldehyde + phosphate in the cytosol. phosphonoacetaldehyde hydrolase (EC 3.11.1.1), encoded by ERR1022363.contigs.RAST.CDS.3866.

Glyoxylate and dicarboxylate metabolism
- 2-phosphonatoglycolate(3-) + H2O -> glycolate + phosphate in the cytosol. Phosphoglycolate Phosphatase (EC 3.1.3.18), encoded by ERR1022363.contigs.RAST.CDS.2447 or ERR1022363.contigs.RAST.CDS.2624.

Oxidative phosphorylation
- H2O + Diphosphate -> H+ + 2 phosphate in the cytosol. Inorganic Diphosphatase (EC 3.6.1.1), no gene assigned.
- H2O + triphosphate(5-) -> H+ + phosphate + Diphosphate in the cytosol. Inorganic Triphosphatase (EC 3.6.1.25), no gene assigned.

Others
- NADP+ + Protein dithiol <-> H+ + NADPH + Protein disulfide in the cytosol. NADPH protein-disulfide oxidoreductase, encoded by ERR1022363.contigs.RAST.CDS.3831.
- H2O + Peptide-L-methionine + Oxidized thioredoxin <-> Peptide-L-methionine (R)-S-oxide + Reduced thioredoxin in the cytosol. Peptide-methionine thioredoxin-disulfide S-oxidoreductase, encoded by ERR1022363.contigs.RAST.CDS.4156.

Sulfur metabolism
- ATP + GTP + H2O + sulfate -> 5-adenylyl sulfate(2-) + GDP + phosphate + Diphosphate in the cytosol. Sulfate adenyltransferase (EC 2.7.7.4), encoded by ERR1022363.contigs.RAST.CDS.1166 and ERR1022363.contigs.RAST.CDS.1167.
- H+ + NADPH + Oxidized thioredoxin <-> NADP+ + Reduced thioredoxin in the cytosol. Thioredoxin reductase (EC 1.8.1.9), encoded by ERR1022363.contigs.RAST.CDS.4000.

ROS detoxification
- 2 H+ + 2 superoxide -> Hydrogen peroxide + O2 in the cytosol. Superoxide Dismutase (EC 1.15.1.1), encoded by ERR1022363.contigs.RAST.CDS.920.
- Hydrogen peroxide + Reduced thioredoxin -> 2 H2O + Oxidized thioredoxin in the cytosol. hydrogen peroxide reductase (thioredoxin) (EC 1.11.1.7), encoded by ERR1022363.contigs.RAST.CDS.2724 or ERR1022363.contigs.RAST.CDS.1090.